Butanoate metabolism in Flexilinea flocculi

Class: Lipid metabolism. Proteins placed by automatic annotation (unreviewed entries).

Member. Genes: ATC1_12191 (A0A0K8PAI0)
  butanoate + acetyl-CoA = butanoyl-CoA + acetate [RHEA:30071]
